Phospholipid metabolism in Pengzhenrongella frigida

Class: Lipid metabolism. Proteins placed by automatic annotation (unreviewed entries).

Other members. Genes: EUA98_12235 (A0A4Q5MY60), pgsA (EUA98_02960, A0A4Q5N2M5)
